Organism: Hominimerdicola alba SY3. Proteins placed by automatic annotation (unreviewed entries).

Sub-pathway: malonyl-CoA from acetyl-CoA
Step 1 of 1: biotin carboxylase (EC 6.3.4.14). Genes: RASY3_04560 (A0A011VVG1)
  N(6)-biotinyl-L-lysyl-[protein] + hydrogencarbonate + ATP = N(6)-carboxybiotinyl-L-lysyl-[protein] + ADP + phosphate + H(+) [RHEA:13501]
Step 1 of 1: acetyl-CoA carboxytransferase (EC 2.1.3.15). Genes: accD (RASY3_04565, A0A011V1B6), accA (RASY3_04570, A0A011VXA7)
  N(6)-carboxybiotinyl-L-lysyl-[protein] + acetyl-CoA = N(6)-biotinyl-L-lysyl-[protein] + malonyl-CoA [RHEA:54728]

Pathway: malonyl-CoA biosynthesis (lipid metabolism) in Hominimerdicola alba SY3.
